Galactose metabolism - Choristoneura fumiferana (eastern spruce budworm)
KEGG pathway cfum00052
Organism: Choristoneura fumiferana (eastern spruce budworm) (Eukaryotes > Animals > Insects > Lepidoptera)
Derived from the reference map by orthology, which does not show that the pathway is active here.
Only part of this genome's gene assignments is listed here.
Class: Metabolism > Carbohydrate metabolism

Galactose degradation, Leloir pathway, galactose => alpha-D-glucose-1P (module M00632, complete in this genome):
Step 1: D-Galactose <=> alpha-D-Galactose (R10619, EC 5.1.3.3). Catalysed by aldose 1-epimerase: 141432805.
Step 2: alpha-D-Galactose => alpha-D-Galactose 1-phosphate. ATP + alpha-D-Galactose <=> ADP + alpha-D-Galactose 1-phosphate (R01092, EC 2.7.1.6). Catalysed by galactokinase: 141428854.
Step 3: alpha-D-Galactose 1-phosphate + UDP-glucose <=> UDP-alpha-D-galactose + D-Glucose 1-phosphate. UDP-glucose + alpha-D-Galactose 1-phosphate <=> D-Glucose 1-phosphate + UDP-alpha-D-galactose (R00955, EC 2.7.7.12). Catalysed by UDPglucose--hexose-1-phosphate uridylyltransferase: Galt (141444674).
Step 4: UDP-alpha-D-galactose <=> UDP-glucose. UDP-glucose <=> UDP-alpha-D-galactose (R00291, EC 5.1.3.2). Catalysed by UDP-glucose 4-epimerase: 141435178.

Further reactions:
D-Tagatose 6-phosphate <=> D-Tagatose 1,6-bisphosphate. D-Tagatose 6-phosphate + ATP <=> D-Tagatose 1,6-bisphosphate + ADP (R03236, EC 2.7.1.11). Catalysed by 6-phosphofructokinase 1: Pfk (141437684).
D-Tagatose 6-phosphate <=> D-Tagatose 1,6-bisphosphate. CTP + D-Tagatose 6-phosphate <=> CDP + D-Tagatose 1,6-bisphosphate (R03237, EC 2.7.1.11). Catalysed by 6-phosphofructokinase 1: Pfk.
D-Tagatose 6-phosphate <=> D-Tagatose 1,6-bisphosphate. UTP + D-Tagatose 6-phosphate <=> UDP + D-Tagatose 1,6-bisphosphate (R03238, EC 2.7.1.11). Catalysed by 6-phosphofructokinase 1: Pfk.
D-Tagatose 6-phosphate <=> D-Tagatose 1,6-bisphosphate. ITP + D-Tagatose 6-phosphate <=> IDP + D-Tagatose 1,6-bisphosphate (R03239, EC 2.7.1.11). Catalysed by 6-phosphofructokinase 1: Pfk.
Lactose => alpha-D-Glucose + D-Galactose. Lactose + H2O <=> alpha-D-Glucose + D-Galactose (R01678, EC 3.2.1.23). Catalysed by beta-galactosidase: Ect3 (141428162).
alpha-D-Glucose <=> alpha-D-Glucose 6-phosphate. ATP + alpha-D-Glucose <=> ADP + alpha-D-Glucose 6-phosphate (R01786, EC 2.7.1.1). Catalysed by hexokinase: Hex-A (141436466), 141438817.
Sucrose => D-Glucose + D-Fructose. Sucrose + H2O <=> D-Fructose + D-Glucose (R00801, EC 3.2.1.20). Catalysed by alpha-glucosidase: 141426167, 141426867, 141445695.
D-Glucose 1-phosphate <=> UDP-glucose. UTP + D-Glucose 1-phosphate <=> Diphosphate + UDP-glucose (R00289, EC 2.7.7.9). Catalysed by UTP--glucose-1-phosphate uridylyltransferase: UGP (141439257).
D-Glucose 1-phosphate <=> alpha-D-Glucose 6-phosphate (R00959, EC 5.4.2.2). Catalysed by phosphoglucomutase: 141441187; phosphoglucomutase / phosphopentomutase: Pgm2a (141432210).

Modules complete in this genome:
Galactose degradation, Leloir pathway, galactose => alpha-D-glucose-1P (M00632)
UDP-Gal biosynthesis, Gal => UDP-Gal (M00554)
